Organism: Linum usitatissimum
Source: FlaxCyc enzyme list, placed on PMN pathways by enzyme name (computationally predicted pathway/genome database)

Reaction steps:
1. ATP + L-methionine + H2O => S-adenosyl-L-methionine + phosphate + diphosphate (EC 2.5.1.6)
   enzyme: methionine adenosyltransferase, encoded by LUS10009985.G, LUS10010070.G, LUS10013828.G, LUS10023007.G, LUS10001395.G, LUS10038044.G, LUS10004522.G, LUS10026541.G
2. S-adenosyl-L-methionine => H+ + S-methyl-5'-thioadenosine + 1-aminocyclopropane-1-carboxylate (EC 4.4.1.14)
   enzyme: 1-aminocyclopropane-1-carboxylate synthase, encoded by LUS10006676.G, LUS10010243.G, LUS10036396.G, LUS10015023.G, LUS10028760.G, LUS10028761.G, LUS10011565.G, LUS10007910.G, LUS10011796.G, LUS10032695.G, LUS10032301.G, LUS10008579.G, LUS10007021.G, LUS10024673.G, LUS10017521.G, LUS10007714.G, LUS10007223.G, LUS10007249.G, LUS10038899.G, LUS10039647.G
3. H+ + L-ascorbate + 1-aminocyclopropane-1-carboxylate + dioxygen => 2 H2O + ethene + dehydroascorbate + hydrogen cyanide + CO2 (EC 1.14.17.4)
   enzyme: 1-aminocyclopropane-1-carboxylate oxidase, encoded by LUS10017737.G, LUS10033085.G, LUS10031530.G, LUS10007820.G, LUS10032682.G, LUS10032683.G, LUS10029992.G, LUS10008564.G, LUS10023600.G, LUS10023602.G, LUS10023601.G, LUS10004746.G, LUS10035334.G, LUS10015153.G, LUS10006259.G, LUS10011264.G, LUS10028678.G, LUS10031150.G, LUS10000857.G

Genes (47): LUS10009985.G, LUS10010070.G, LUS10013828.G, LUS10023007.G, LUS10001395.G, LUS10038044.G, LUS10004522.G, LUS10026541.G, LUS10006676.G, LUS10010243.G, LUS10036396.G, LUS10015023.G, LUS10028760.G, LUS10028761.G, LUS10011565.G, LUS10007910.G, LUS10011796.G, LUS10032695.G, LUS10032301.G, LUS10008579.G, LUS10007021.G, LUS10024673.G, LUS10017521.G, LUS10007714.G, LUS10007223.G, LUS10007249.G, LUS10038899.G, LUS10039647.G, LUS10017737.G, LUS10033085.G, LUS10031530.G, LUS10007820.G, LUS10032682.G, LUS10032683.G, LUS10029992.G, LUS10008564.G, LUS10023600.G, LUS10023602.G, LUS10023601.G, LUS10004746.G, LUS10035334.G, LUS10015153.G, LUS10006259.G, LUS10011264.G, LUS10028678.G, LUS10031150.G, LUS10000857.G

This is the pathway ethylene biosynthesis I (plants)

Identifier: ETHYL-PWY
Synonyms: ethene biosynthesis from methionine
Pathway class: Ethene Biosynthesis
Evidence in the reference record: experimental
References: PMID 19947911

Summary (from the reference record of this pathway):
General Information: Bacteria, fungi, and plants produce ethylene. In plants, ethylene is an important hormone that regulates plant growth and development. It is well-known as a fruit-ripening hormone and is biologically active in trace amounts. Ethylene also plays a general role as a growth inhibitor in promoting leaf and flower senescence and abscission. In plants, methionine is the only known precursor of ethylene biosynthesis. Ethylene is synthesized from methionine through intermediates S-adenosyl-methionine (SAM) and aminocyclopropane-carboxylate (ACC). Ethylene synthesis can be induced by environmental stress and other plant growth hormones such as auxin. Its production and action can be inhibited by specific ethylene inhibitors such as silver and high concentration of CO2.
